Organism: Leifsonia shinshuensis. Proteins placed by automatic annotation (unreviewed entries).

Sub-pathway: UMP from uracil
Step 1 of 1: uracil phosphoribosyltransferase (EC 2.4.2.9). Genes: upp (HNR13_003820, A0A853D088)
  UMP + diphosphate = 5-phospho-alpha-D-ribose 1-diphosphate + uracil [RHEA:13017]

Pathway: UMP biosynthesis via salvage pathway (pyrimidine metabolism) in Leifsonia shinshuensis.
